Organism: Mus musculus (translated from human by orthology)

Regulation collected from pathway and interaction resources:
App (Amyloid-beta precursor protein) inhibits [this gene product] [HINT, HPRD, IntAct, Lit-BM-17, SPIKE, Wang; PMID 12196555, 9890987, 29578633, 31413325, 12972431, 11517249]
Binding partners, no direction known: Clstn1 [HINT, HPRD, IntAct, SPIKE; PMID 12972431, 17332754, 29578633]; Necab3 [BioGRID, HPRD; PMID 10833507, 12780348]; Rela [HPRD, Lit-BM-17; PMID 10777610]; Usp20 [HINT, HuRI; PMID 19615732, 33961781]

Target: Apba2
Identifier: P98084
Protein name: Amyloid-beta A4 precursor protein-binding family A member 2